One carbon pool by folate in unclassified RF39 Mollicutes (metagenomic species pangenome msp_1370)
Subsystem of Gut microbiome atlas model msp_1370, a genome-scale metabolic model of unclassified RF39 Mollicutes (metagenomic species pangenome msp_1370). It holds 13 reactions.
The model file names no subsystems; reactions are grouped by the subsystem or pathway that their identifiers have in BiGG, VMH, KEGG or MetaCyc, so a group may be only a fragment of its pathway.

1. 5,6,7,8-Tetrahydrofolate:NAD+ oxidoreductase (rxn00684), EC 1.5.1.3
   NADH + H+ + Dihydrofolate → NAD + Tetrahydrofolate  (cytosol)

2. Formate:tetrahydrofolate ligase (ADP-forming) (rxn00690), EC 3.5.4.9, 6.3.4.3
   ATP + Formate + Tetrahydrofolate → ADP + Phosphate + 10-Formyltetrahydrofolate  (cytosol)

3. 5,10-Methenyltetrahydrofolate 5-hydrolase(decyclizing) (rxn01211), EC 3.5.4.9, 6.3.4.3
   H2O + 5-10-Methenyltetrahydrofolate ⇌ H+ + 10-Formyltetrahydrofolate  (cytosol)

4. 10-Formyltetrahydrofolate:L-methionyl-tRNA N-formyltransferase (rxn06538), EC 2.1.2.9
   10-Formyltetrahydrofolate + L-Methionyl-tRNA → H+ + Tetrahydrofolate + N-Formylmethionyl-tRNA  (cytosol)

5. dihydrofolate reductase (rxn12649), EC 1.5.1.3
   2 NADP + Tetrahydrofolate → 2 NADPH + 2 H+ + Folate  (cytosol)

6. 5,6,7,8-Tetrahydrofolate:NAD+ oxidoreductase (rxn14120), EC 1.5.1.3
   2 NAD + Tetrahydrofolate ⇌ 2 NADH + 2 H+ + Folate  (cytosol)

7. 5,6,7,8-Tetrahydrofolate:NADP+ oxidoreductase (rxn00686), EC 1.5.1.3
   NADPH + H+ + Dihydrofolate → NADP + Tetrahydrofolate  (cytosol)

8. 5,10-methylenetetrahydrofolate:NADP+ oxidoreductase (rxn00907), EC 1.5.1.5
   NADP + 5-10-Methylenetetrahydrofolate ⇌ NADPH + 5-10-Methenyltetrahydrofolate  (cytosol)

9. S-Aminomethyldihydrolipoylprotein:(6S)-tetrahydrofolate (rxn01652), EC 2.1.2.10
   H2O + 5-10-Methenyltetrahydrofolate ⇌ H+ + 5-Formyltetrahydrofolate  (cytosol)

10. rxn03005, EC 2.1.2.2
   H2O + 5-10-Methenyltetrahydrofolate + GAR → 2 H+ + Tetrahydrofolate + N-Formyl-GAR  (cytosol)

11. Dihydrofolate:NAD+ oxidoreductase (rxn01601), EC 1.5.1.3
   NAD + Dihydrofolate → NADH + H+ + Folate  (cytosol)

12. Dihydrofolate:NADP+ oxidoreductase (rxn01602), EC 1.5.1.3
   NADP + Dihydrofolate → NADPH + H+ + Folate  (cytosol)

13. 5-methyltetrahydrofolate:NAD+ oxidoreductase (rxn04954), EC 1.5.1.20
   NADH + H+ + 5-10-Methylenetetrahydrofolate → NAD + 5-Methyltetrahydrofolate  (cytosol)